Chorismate biosynthesis in Schaalia cardiffensis F0333

Class: Metabolic intermediate biosynthesis. Proteins placed by automatic annotation (unreviewed entries).

Sub-pathway: chorismate from D-erythrose 4-phosphate and phosphoenolpyruvate
Step 1 of 7: 3-deoxy-7-phosphoheptulonate synthase (EC 2.5.1.54). Genes: dhs (HMPREF9004_1584, N6WBU8)
  D-erythrose 4-phosphate + phosphoenolpyruvate + H2O = 7-phospho-2-dehydro-3-deoxy-D-arabino-heptonate + phosphate [RHEA:14717]
Step 2 of 7: 3-dehydroquinate synthase (EC 4.2.3.4); shikimate kinase (EC 2.7.1.71). Genes: aroB (HMPREF9004_1373, N6X371)
  7-phospho-2-dehydro-3-deoxy-D-arabino-heptonate = 3-dehydroquinate + phosphate [RHEA:21968]
  shikimate + ATP = 3-phosphoshikimate + ADP + H(+) [RHEA:13121]
Step 3 of 7: 3-dehydroquinate dehydratase (EC 4.2.1.10). Genes: aroD (HMPREF9004_0217, N6XCV1)
  3-dehydroquinate = 3-dehydroshikimate + H2O [RHEA:21096]
Step 5 of 7: shikimate kinase (EC 2.7.1.71). Genes: aroK (HMPREF9004_1374, N6X9R0)
  shikimate + ATP = 3-phosphoshikimate + ADP + H(+) [RHEA:13121]
Step 6 of 7: 3-phosphoshikimate 1-carboxyvinyltransferase (EC 2.5.1.19). Genes: aroA (HMPREF9004_0272, N6X6C9)
  3-phosphoshikimate + phosphoenolpyruvate = 5-O-(1-carboxyvinyl)-3-phosphoshikimate + phosphate [RHEA:21256]
Step 7 of 7: chorismate synthase (EC 4.2.3.5). Genes: aroC (HMPREF9004_1372, N6X2A0)
  5-O-(1-carboxyvinyl)-3-phosphoshikimate = chorismate + phosphate [RHEA:21020]
